Taurine biosynthesis in Rattus norvegicus

Class: Organosulfur biosynthesis. Proteins placed by automatic annotation (unreviewed entries).

Sub-pathway: hypotaurine from L-cysteine
Step 1 of 2: cysteine dioxygenase (EC 1.13.11.20). Genes: Cdo1 (A0A8I5ZKB1)
  L-cysteine + O2 = 3-sulfino-L-alanine + H(+) [RHEA:20441]
